UDP-alpha-D-xylose biosynthesis in Mucilaginibacter gracilis

Class: Nucleotide-sugar biosynthesis. Proteins placed by automatic annotation (unreviewed entries).

Other members. Genes: BDD43_5603 (A0A495JAB4)
